One subsystem of Cryptococcus neoformans var. grubii H99 (sysyboom/iCNG99), a genome-scale metabolic model of Cryptococcus neoformans: 52 reactions and 27 genes.

- L-Aspartate + Carbamoyl phosphate → Orthophosphate + N-Carbamoyl-L-aspartate + H+ in the cytoplasm. carbamoyl-phosphate:L-aspartate carbamoyltransferase (EC 2.1.3.2), encoded by CNAG_07373 or CNAG_06112. homology;annotation
- H2O + (S)-Dihydroorotate ⇌ N-Carbamoyl-L-aspartate in the cytoplasm. (S)-dihydroorotate amidohydrolase (EC 3.5.2.3), encoded by CNAG_07373 or CNAG_00734 or CNAG_06112. homology;annotation
- L-Aspartate + Carbamoyl phosphate → Orthophosphate + N-Carbamoyl-L-aspartate + H+ in the mitochondria. carbamoyl-phosphate:L-aspartate carbamoyltransferase (EC 2.1.3.2), encoded by CNAG_07373 or CNAG_06112. homology;annotation
- H2O + (S)-Dihydroorotate ⇌ N-Carbamoyl-L-aspartate in the mitochondria. (S)-dihydroorotate amidohydrolase (EC 3.5.2.3), encoded by CNAG_07373 or CNAG_00734 or CNAG_06112. homology;annotation
- H2O + dUTP → 2 H+ + dUMP + Diphosphate in the nucleus. dUTP nucleotidohydrolase (EC 3.6.1.23), encoded by CNAG_06141 or CNAG_05301. homology;annotation
- H2O + dUMP → Orthophosphate + Deoxyuridine in the nucleus. 2'-deoxyuridine 5'-monophosphate phosphohydrolase (EC 3.1.3.5, 3.1.3.89, 3.1.3.-), encoded by CNAG_01351 or CNAG_06617. homology;annotation
- H+ + CMP + ATP ⇌ CDP + ADP in the cytoplasm. ATP:CMP phosphotransferase (EC 2.7.4.14, 2.7.4.25), encoded by CNAG_05935. homology;annotation
- CDP + ATP → CTP + ADP in the cytoplasm. ATP:CDP phosphotransferase (EC 2.7.4.6), encoded by CNAG_04577 or CNAG_02285. homology;annotation
- H2O + CTP → Orthophosphate + H+ + CDP in the cytoplasm. CTP phosphohydrolase (EC 3.6.1.5), encoded by CNAG_03996 or CNAG_07692. homology;annotation
- H2O + CDP → Orthophosphate + 2 H+ + CMP in the cytoplasm. CDP phosphohydrolase (EC 3.6.1.5), encoded by CNAG_03996 or CNAG_07692. homology;annotation
- Thioredoxin + CDP → Thioredoxin disulfide + H2O + dCDP in the cytoplasm. 2'-deoxycytidine diphosphate:oxidized-thioredoxin 2'-oxidoreductase (EC 1.17.4.1), encoded by CNAG_02663 or CNAG_02208 or CNAG_01915. homology;annotation
- dCDP + ATP → dCTP + ADP in the cytoplasm. ATP:dCDP phosphotransferase (EC 2.7.4.6), encoded by CNAG_04577 or CNAG_02285. homology;annotation
- H2O + CTP → 2 H+ + Diphosphate + CMP in the cytoplasm. CTP diphosphohydrolase (diphosphate-forming); (EC 3.6.1.9, 3.6.1.65, 3.6.1.-), encoded by CNAG_03078 or CNAG_00316 or CNAG_05568. homology;merlin
- H+ + dCMP + ATP → dCDP + ADP in the cytoplasm. ATP:dCMP phosphotransferase (EC 2.7.4.14, 2.7.4.25), encoded by CNAG_05935. homology;annotation
- Orotidine 5'-phosphate + H+ → UMP + CO2 in the cytoplasm. orotidine-5'-phosphate carboxy-lyase (UMP-forming) (EC 4.1.1.23), encoded by CNAG_04961. homology;annotation;merlin
- UMP + H+ + ATP → UDP + ADP in the cytoplasm. ATP:UMP phosphotransferase (EC 2.7.4.4, 2.7.4.14, 2.7.4.22), encoded by CNAG_05935. homology;annotation
- ATP + 2'-Deoxy-5-hydroxymethylcytidine-5'-diphosphate → ADP + 2'-Deoxy-5-hydroxymethylcytidine-5'-triphosphate in the cytoplasm. ATP:2'-deoxy-5-hydroxymethylcytidine-5'-diphosphate phosphotransferase (EC 2.7.4.6), encoded by CNAG_04577 or CNAG_02285. homology;annotation
- UDP + ATP → UTP + ADP in the cytoplasm. ATP:UDP phosphotransferase (EC 2.7.4.6), encoded by CNAG_04577 or CNAG_02285. homology;annotation
- UTP + ATP + Ammonia → Orthophosphate + 2 H+ + CTP + ADP in the cytoplasm. UTP:ammonia ligase (ADP-forming) (EC 6.3.4.2), encoded by CNAG_07502. homology;annotation
- UTP + L-Glutamine + H2O + ATP → Orthophosphate + L-Glutamate + H+ + CTP + ADP in the cytoplasm. UTP:L-glutamine amido-ligase (ADP-forming) (EC 6.3.4.2), encoded by CNAG_07502. homology;annotation
- UTP + H2O → UDP + Orthophosphate + H+ in the cytoplasm. UTP phosphohydrolase (EC 3.6.1.5, 3.6.1.39), encoded by CNAG_03996 or CNAG_07692. homology;annotation
- UTP + H2O → UMP + 2 H+ + Diphosphate in the cytoplasm. uridine triphosphate pyrophosphohydrolase (EC 3.6.1.9, 3.6.1.-), encoded by CNAG_03078 or CNAG_00316 or CNAG_05568. homology;merlin
- ATP + 2'-Deoxy-5-hydroxymethylcytidine-5'-diphosphate → ADP + 2'-Deoxy-5-hydroxymethylcytidine-5'-triphosphate in the mitochondria. ATP:2'-deoxy-5-hydroxymethylcytidine-5'-diphosphate phosphotransferase (EC 2.7.4.6), encoded by CNAG_04577 or CNAG_02285. homology;annotation
- UDP + ATP → UTP + ADP in the mitochondria. ATP:UDP phosphotransferase (EC 2.7.4.6), encoded by CNAG_04577 or CNAG_02285. homology;annotation
- CDP + ATP → CTP + ADP in the mitochondria. ATP:CDP phosphotransferase (EC 2.7.4.6), encoded by CNAG_04577 or CNAG_02285. homology;annotation
- dTDP + ATP → dTTP + ADP in the mitochondria. ATP:dTDP phosphotransferase (EC 2.7.4.6), encoded by CNAG_04577 or CNAG_02285. homology;annotation
- dCDP + ATP → dCTP + ADP in the mitochondria. ATP:dCDP phosphotransferase (EC 2.7.4.6), encoded by CNAG_04577 or CNAG_02285. homology;annotation
- dUDP + ATP → dUTP + ADP in the mitochondria. ATP:dUDP phosphotransferase (EC 2.7.4.6), encoded by CNAG_04577 or CNAG_02285. homology;annotation
- H2O + dUTP → 2 H+ + dUMP + Diphosphate in the mitochondria. dUTP nucleotidohydrolase (EC 3.6.1.23), encoded by CNAG_06141 or CNAG_05301. homology;annotation
- UDP + H2O → UMP + Orthophosphate + 2 H+ in the cytoplasm. UDP phosphohydrolase (EC 3.6.1.5, 3.6.1.6), encoded by CNAG_03996 or CNAG_07692. homology;annotation
- Orotidine 5'-phosphate + H+ + Diphosphate ⇌ Orotate + 5-Phospho-alpha-D-ribose 1-diphosphate in the cytoplasm. Orotidine-5'-phosphate:diphosphate phospho-alpha-D-ribosyl-transferase (EC 2.4.2.10), encoded by CNAG_03196 or CNAG_04961. homology;annotation;merlin
- H2O + dTTP → 2 H+ + dTMP + Diphosphate in the nucleus. dTTP diphosphohydrolase (EC 3.6.1.9, 3.6.1.-), encoded by CNAG_03078 or CNAG_05568. homology;merlin
- H2O + dTMP → Thymidine + Orthophosphate in the nucleus. thymidylate 5'-phosphohydrolase (EC 3.1.3.5, 3.1.3.35, 3.1.3.89, 3.1.3.-), encoded by CNAG_01351 or CNAG_06617. homology;annotation
- H2O + CTP → 2 H+ + Diphosphate + CMP in the nucleus. CTP diphosphohydrolase (diphosphate-forming); (EC 3.6.1.9, 3.6.1.65, 3.6.1.-), encoded by CNAG_03078 or CNAG_00316 or CNAG_05568. homology;merlin
- UTP + H2O → UMP + 2 H+ + Diphosphate in the nucleus. uridine triphosphate pyrophosphohydrolase (EC 3.6.1.9, 3.6.1.-), encoded by CNAG_03078 or CNAG_00316 or CNAG_05568. homology;merlin
- NADPH + H+ + 3-Oxopropanoate → NADP+ + 3-Hydroxypropanoate in the cytoplasm. 3-hydroxypropionate:NADP+ oxidoreductase (EC 1.1.1.298, 1.1.1.-), encoded by CNAG_02935 or CNAG_03623. homology;annotation
- NADPH + H+ + 3-Oxopropanoate → NADP+ + 3-Hydroxypropanoate in the mitochondria. 3-hydroxypropionate:NADP+ oxidoreductase (EC 1.1.1.298, 1.1.1.-), encoded by CNAG_02935 or CNAG_03623. homology;annotation
- Ubiquinone + H+ + (S)-Dihydroorotate → Ubiquinol + Orotate in the cytoplasm. (S)-dihydroorotate:quinone oxidoreductase (EC 1.3.5.2), encoded by CNAG_02794. homology;annotation
- UDP + Thioredoxin → Thioredoxin disulfide + H2O + dUDP in the cytoplasm. 2'-deoxyuridine 5'-diphosphate:oxidized-thioredoxin 2'-oxidoreductase (EC 1.17.4.1), encoded by CNAG_02663 or CNAG_02208 or CNAG_01915. homology;annotation
- dUDP + ATP → dUTP + ADP in the cytoplasm. ATP:dUDP phosphotransferase (EC 2.7.4.6), encoded by CNAG_04577 or CNAG_02285. homology;annotation
- H2O + dUTP → 2 H+ + dUMP + Diphosphate in the cytoplasm. dUTP nucleotidohydrolase (EC 3.6.1.23), encoded by CNAG_06141 or CNAG_05301. homology;annotation
- dUMP + 5,10-Methylenetetrahydrofolate → H+ + dTMP + Dihydrofolate in the cytoplasm. 5,10-Methylenetetrahydrofolate:dUMP C-methyltransferase (EC 2.1.1.45), encoded by CNAG_04692. homology;annotation;merlin
- H+ + dTMP + ATP → dTDP + ADP in the cytoplasm. ATP:dTMP phosphotransferase (EC 2.7.4.9, 2.7.4.12), encoded by CNAG_02847. homology;annotation
- dTDP + ATP → dTTP + ADP in the cytoplasm. ATP:dTDP phosphotransferase (EC 2.7.4.6), encoded by CNAG_04577 or CNAG_02285. homology;annotation
- H2O + dTTP → Orthophosphate + H+ + dTDP in the cytoplasm. dTTP nucleotidohydrolase (EC 3.6.1.5, 3.6.1.39), encoded by CNAG_03996 or CNAG_07692. homology;annotation
- H2O + dTDP → Orthophosphate + 2 H+ + dTMP in the cytoplasm. dTDP phosphohydrolase (EC 3.6.1.5), encoded by CNAG_03996 or CNAG_07692. homology;annotation
- H2O + dTMP → Thymidine + Orthophosphate in the cytoplasm. thymidylate 5'-phosphohydrolase (EC 3.1.3.5, 3.1.3.35, 3.1.3.89, 3.1.3.-), encoded by CNAG_01351 or CNAG_06617. homology;annotation
- H2O + dTTP → 2 H+ + dTMP + Diphosphate in the cytoplasm. dTTP diphosphohydrolase (EC 3.6.1.9, 3.6.1.-), encoded by CNAG_03078 or CNAG_05568. homology;merlin
- H2O + dUMP → Orthophosphate + Deoxyuridine in the cytoplasm. 2'-deoxyuridine 5'-monophosphate phosphohydrolase (EC 3.1.3.5, 3.1.3.89, 3.1.3.-), encoded by CNAG_01351 or CNAG_06617. homology;annotation
- Uridine + H2O + H+ → Uracil + D-Ribose in the cytoplasm. uridine ribohydrolase (EC 3.2.2.3, 3.2.2.8), encoded by CNAG_02078.
- H2O + dCMP → Orthophosphate + Deoxycytidine in the cytoplasm. 2'-deoxycytidine 5'-monophosphate phosphohydrolase (EC 3.1.3.5, 3.1.3.89, 3.1.3.-), encoded by CNAG_01351 or CNAG_06617. homology;annotation
- H2O + dCMP → Orthophosphate + Deoxycytidine in the nucleus. 2'-deoxycytidine 5'-monophosphate phosphohydrolase (EC 3.1.3.5, 3.1.3.89, 3.1.3.-), encoded by CNAG_01351 or CNAG_06617. homology;annotation

Genes: CNAG_07502, CNAG_07373, CNAG_06112, CNAG_00734, CNAG_06141, CNAG_05301, CNAG_05935, CNAG_04961, CNAG_04692, CNAG_04577, CNAG_02285, CNAG_03996, CNAG_07692, CNAG_03196, CNAG_03078, CNAG_05568, CNAG_00316, CNAG_02935, CNAG_03623, CNAG_02847, CNAG_02794, CNAG_02663, CNAG_02208, CNAG_01915, CNAG_02078, CNAG_01351, CNAG_06617

Subsystem: Pyrimidine metabolism